Regulon: Carubv10001796m.g targets (part 1 of 2)
Species: Capsella rubella
Database: PlantRegMap
Method: promoter scan with the factor's binding motif, no further support

Genes with the motif in their promoter (1634):
Carubv10011261m.g, Carubv10026137m.g, Carubv10000118m.g, Carubv10009825m.g, Carubv10025757m.g, Carubv10010799m.g, Carubv10015825m.g, Carubv10004442m.g, Carubv10015843m.g, Carubv10017909m.g, Carubv10002403m.g, Carubv10006648m.g, Carubv10026044m.g, Carubv10025632m.g, Carubv10016537m.g, Carubv10026924m.g, Carubv10022927m.g, Carubv10024912m.g, Carubv10001973m.g, Carubv10013161m.g, Carubv10008986m.g, Carubv10025926m.g, Carubv10003234m.g, Carubv10011358m.g, Carubv10012883m.g,
Carubv10000494m.g, Carubv10003704m.g, Carubv10000294m.g, Carubv10015844m.g, Carubv10007166m.g, Carubv10008303m.g, Carubv10027557m.g, Carubv10003587m.g, Carubv10018987m.g, Carubv10023650m.g, Carubv10009453m.g, Carubv10008885m.g, Carubv10025979m.g, Carubv10022037m.g, Carubv10015460m.g, Carubv10008914m.g, Carubv10025700m.g, Carubv10021263m.g, Carubv10018697m.g, Carubv10028229m.g, Carubv10025136m.g, Carubv10017052m.g, Carubv10015744m.g, Carubv10019368m.g, Carubv10018850m.g,
Carubv10012512m.g, Carubv10023511m.g, Carubv10010584m.g, Carubv10024973m.g, Carubv10000181m.g, Carubv10016304m.g, Carubv10024445m.g, Carubv10022993m.g, Carubv10021608m.g, Carubv10020973m.g, Carubv10001492m.g, Carubv10011068m.g, Carubv10012629m.g, Carubv10001403m.g, Carubv10003082m.g, Carubv10017226m.g, Carubv10000479m.g, Carubv10015537m.g, Carubv10003864m.g, Carubv10006305m.g, Carubv10009791m.g, Carubv10005949m.g, Carubv10028594m.g, Carubv10026601m.g, Carubv10003935m.g,
Carubv10019872m.g, Carubv10011835m.g, Carubv10028175m.g, Carubv10011049m.g, Carubv10011546m.g, Carubv10000556m.g, Carubv10020995m.g, Carubv10012968m.g, Carubv10020443m.g, Carubv10025095m.g, Carubv10025113m.g, Carubv10000964m.g, Carubv10015239m.g, Carubv10004405m.g, Carubv10004156m.g, Carubv10011929m.g, Carubv10027417m.g, Carubv10008556m.g, Carubv10006908m.g, Carubv10007980m.g, Carubv10017704m.g, Carubv10016445m.g, Carubv10018558m.g, Carubv10002775m.g, Carubv10004464m.g,
Carubv10010391m.g, Carubv10005546m.g, Carubv10020185m.g, Carubv10003846m.g, Carubv10009915m.g, Carubv10020608m.g, Carubv10015645m.g, Carubv10023130m.g, Carubv10014675m.g, Carubv10013471m.g, Carubv10018988m.g, Carubv10022010m.g, Carubv10028307m.g, Carubv10003912m.g, Carubv10027055m.g, Carubv10007086m.g, Carubv10002745m.g, Carubv10023113m.g, Carubv10007676m.g, Carubv10016163m.g, Carubv10024644m.g, Carubv10024383m.g, Carubv10022108m.g, Carubv10026661m.g, Carubv10025227m.g,
Carubv10013499m.g, Carubv10020135m.g, Carubv10006967m.g, Carubv10003650m.g, Carubv10018315m.g, Carubv10025240m.g, Carubv10023679m.g, Carubv10018694m.g, Carubv10011873m.g, Carubv10020976m.g, Carubv10023591m.g, Carubv10021399m.g, Carubv10017332m.g, Carubv10000135m.g, Carubv10028368m.g, Carubv10015672m.g, Carubv10009945m.g, Carubv10008543m.g, Carubv10003000m.g, Carubv10008673m.g, Carubv10025143m.g, Carubv10006845m.g, Carubv10007912m.g, Carubv10019497m.g, Carubv10021143m.g,
Carubv10017586m.g, Carubv10028121m.g, Carubv10002343m.g, Carubv10025671m.g, Carubv10018641m.g, Carubv10003561m.g, Carubv10028351m.g, Carubv10021297m.g, Carubv10000329m.g, Carubv10028280m.g, Carubv10008015m.g, Carubv10010871m.g, Carubv10005875m.g, Carubv10005698m.g, Carubv10015173m.g, Carubv10001476m.g, Carubv10004733m.g, Carubv10010078m.g, Carubv10007028m.g, Carubv10028441m.g, Carubv10022933m.g, Carubv10008195m.g, Carubv10021538m.g, Carubv10022295m.g, Carubv10023223m.g,
Carubv10019817m.g, Carubv10019589m.g, Carubv10015834m.g, Carubv10017715m.g, Carubv10000824m.g, Carubv10013190m.g, Carubv10016200m.g, Carubv10018713m.g, Carubv10018883m.g, Carubv10006531m.g, Carubv10018874m.g, Carubv10005035m.g, Carubv10004320m.g, Carubv10028303m.g, Carubv10018259m.g, Carubv10008039m.g, Carubv10006875m.g, Carubv10012989m.g, Carubv10016179m.g, Carubv10006342m.g, Carubv10012122m.g, Carubv10011464m.g, Carubv10017327m.g, Carubv10003311m.g, Carubv10017123m.g,
Carubv10018255m.g, Carubv10008126m.g, Carubv10026312m.g, Carubv10001792m.g, Carubv10014301m.g, Carubv10004293m.g, Carubv10008916m.g, Carubv10021033m.g, Carubv10001157m.g, Carubv10004633m.g, Carubv10012644m.g, Carubv10009047m.g, Carubv10013701m.g, Carubv10028095m.g, Carubv10008122m.g, Carubv10008078m.g, Carubv10022443m.g, Carubv10003768m.g, Carubv10007256m.g, Carubv10005796m.g, Carubv10017431m.g, Carubv10018890m.g, Carubv10018820m.g, Carubv10020442m.g, Carubv10006921m.g,
Carubv10016168m.g, Carubv10014094m.g, Carubv10005808m.g, Carubv10024915m.g, Carubv10006860m.g, Carubv10016463m.g, Carubv10014578m.g, Carubv10025957m.g, Carubv10010802m.g, Carubv10005812m.g, Carubv10006736m.g, Carubv10002474m.g, Carubv10006913m.g, Carubv10006698m.g, Carubv10022029m.g, Carubv10017938m.g, Carubv10002553m.g, Carubv10027915m.g, Carubv10006809m.g, Carubv10020490m.g, Carubv10006609m.g, Carubv10015386m.g, Carubv10013902m.g, Carubv10022077m.g, Carubv10001665m.g,
Carubv10027829m.g, Carubv10012446m.g, Carubv10023125m.g, Carubv10011283m.g, Carubv10026962m.g, Carubv10019235m.g, Carubv10017716m.g, Carubv10015238m.g, Carubv10018623m.g, Carubv10006426m.g, Carubv10012110m.g, Carubv10027121m.g, Carubv10022427m.g, Carubv10028392m.g, Carubv10027278m.g, Carubv10002887m.g, Carubv10009778m.g, Carubv10027324m.g, Carubv10022607m.g, Carubv10002312m.g, Carubv10023433m.g, Carubv10003409m.g, Carubv10012438m.g, Carubv10027627m.g, Carubv10014646m.g,
Carubv10018152m.g, Carubv10015564m.g, Carubv10024470m.g, Carubv10006399m.g, Carubv10016634m.g, Carubv10027798m.g, Carubv10028132m.g, Carubv10025255m.g, Carubv10012080m.g, Carubv10023505m.g, Carubv10024500m.g, Carubv10020756m.g, Carubv10011563m.g, Carubv10021851m.g, Carubv10008730m.g, Carubv10004025m.g, Carubv10021270m.g, Carubv10028210m.g, Carubv10015346m.g, Carubv10025966m.g, Carubv10011847m.g, Carubv10016376m.g, Carubv10024486m.g, Carubv10005279m.g, Carubv10020461m.g,
Carubv10019079m.g, Carubv10014046m.g, Carubv10013264m.g, Carubv10013073m.g, Carubv10008260m.g, Carubv10027772m.g, Carubv10001377m.g, Carubv10014586m.g, Carubv10024952m.g, Carubv10025467m.g, Carubv10005849m.g, Carubv10015377m.g, Carubv10026717m.g, Carubv10022155m.g, Carubv10001749m.g, Carubv10011375m.g, Carubv10015592m.g, Carubv10025626m.g, Carubv10002212m.g, Carubv10022330m.g, Carubv10007096m.g, Carubv10007561m.g, Carubv10025988m.g, Carubv10025397m.g, Carubv10007727m.g,
Carubv10023832m.g, Carubv10023837m.g, Carubv10025834m.g, Carubv10028285m.g, Carubv10008998m.g, Carubv10028050m.g, Carubv10011550m.g, Carubv10005619m.g, Carubv10025976m.g, Carubv10020726m.g, Carubv10010685m.g, Carubv10012278m.g, Carubv10026657m.g, Carubv10013149m.g, Carubv10024669m.g, Carubv10015630m.g, Carubv10008157m.g, Carubv10007793m.g, Carubv10024042m.g, Carubv10012099m.g, Carubv10025490m.g, Carubv10023079m.g, Carubv10025669m.g, Carubv10002204m.g, Carubv10001823m.g,
Carubv10008659m.g, Carubv10019182m.g, Carubv10014756m.g, Carubv10009157m.g, Carubv10019075m.g, Carubv10004876m.g, Carubv10006691m.g, Carubv10010867m.g, Carubv10013248m.g, Carubv10012847m.g, Carubv10015656m.g, Carubv10002331m.g, Carubv10023142m.g, Carubv10024711m.g, Carubv10019083m.g, Carubv10012726m.g, Carubv10017145m.g, Carubv10003410m.g, Carubv10006971m.g, Carubv10018373m.g, Carubv10028513m.g, Carubv10015293m.g, Carubv10018993m.g, Carubv10024328m.g, Carubv10016357m.g,
Carubv10023572m.g, Carubv10028254m.g, Carubv10004577m.g, Carubv10018174m.g, Carubv10010989m.g, Carubv10018751m.g, Carubv10023129m.g, Carubv10002432m.g, Carubv10003353m.g, Carubv10014419m.g, Carubv10010997m.g, Carubv10012879m.g, Carubv10019597m.g, Carubv10024353m.g, Carubv10000772m.g, Carubv10022227m.g, Carubv10005714m.g, Carubv10012788m.g, Carubv10016276m.g, Carubv10027738m.g, Carubv10025994m.g, Carubv10016612m.g, Carubv10013977m.g, Carubv10006790m.g, Carubv10008840m.g,
Carubv10004937m.g, Carubv10006030m.g, Carubv10002499m.g, Carubv10008334m.g, Carubv10020871m.g, Carubv10015098m.g, Carubv10013823m.g, Carubv10015635m.g, Carubv10028504m.g, Carubv10028027m.g, Carubv10008484m.g, Carubv10014741m.g, Carubv10004663m.g, Carubv10013114m.g, Carubv10021519m.g, Carubv10027553m.g, Carubv10025910m.g, Carubv10027777m.g, Carubv10025753m.g, Carubv10004329m.g, Carubv10024746m.g, Carubv10016003m.g, Carubv10007511m.g, Carubv10007082m.g, Carubv10009475m.g,
Carubv10002020m.g, Carubv10027386m.g, Carubv10000869m.g, Carubv10007189m.g, Carubv10019110m.g, Carubv10009429m.g, Carubv10016771m.g, Carubv10028597m.g, Carubv10006961m.g, Carubv10013310m.g, Carubv10019890m.g, Carubv10020125m.g, Carubv10019861m.g, Carubv10006566m.g, Carubv10009548m.g, Carubv10024702m.g, Carubv10002429m.g, Carubv10012624m.g, Carubv10005052m.g, Carubv10007559m.g, Carubv10019756m.g, Carubv10003615m.g, Carubv10002446m.g, Carubv10007941m.g, Carubv10021127m.g,
Carubv10009506m.g, Carubv10015499m.g, Carubv10001547m.g, Carubv10020707m.g, Carubv10019286m.g, Carubv10025749m.g, Carubv10028584m.g, Carubv10017806m.g, Carubv10017889m.g, Carubv10019054m.g, Carubv10001705m.g, Carubv10024956m.g, Carubv10025411m.g, Carubv10000002m.g, Carubv10028314m.g, Carubv10021919m.g, Carubv10003827m.g, Carubv10005097m.g, Carubv10011937m.g, Carubv10003270m.g, Carubv10002994m.g, Carubv10007413m.g, Carubv10007262m.g, Carubv10009313m.g, Carubv10003219m.g,
Carubv10026879m.g, Carubv10002363m.g, Carubv10022343m.g, Carubv10025640m.g, Carubv10000404m.g, Carubv10025196m.g, Carubv10005204m.g, Carubv10024211m.g, Carubv10007938m.g, Carubv10007880m.g, Carubv10002605m.g, Carubv10022710m.g, Carubv10002645m.g, Carubv10007449m.g, Carubv10020547m.g, Carubv10008274m.g, Carubv10010501m.g, Carubv10025964m.g, Carubv10004017m.g, Carubv10028075m.g, Carubv10003115m.g, Carubv10000715m.g, Carubv10018892m.g, Carubv10023135m.g, Carubv10008832m.g,
Carubv10009851m.g, Carubv10023160m.g, Carubv10026635m.g, Carubv10015430m.g, Carubv10004517m.g, Carubv10001147m.g, Carubv10019862m.g, Carubv10026534m.g, Carubv10019356m.g, Carubv10006468m.g, Carubv10003683m.g, Carubv10022334m.g, Carubv10024469m.g, Carubv10015187m.g, Carubv10002575m.g, Carubv10021438m.g, Carubv10019652m.g, Carubv10028394m.g, Carubv10012187m.g, Carubv10018561m.g, Carubv10027836m.g, Carubv10015507m.g, Carubv10018717m.g, Carubv10013687m.g, Carubv10011058m.g,
Carubv10008854m.g, Carubv10007680m.g, Carubv10020445m.g, Carubv10012370m.g, Carubv10018449m.g, Carubv10004459m.g, Carubv10027847m.g, Carubv10006561m.g, Carubv10007586m.g, Carubv10016702m.g, Carubv10024222m.g, Carubv10026191m.g, Carubv10013766m.g, Carubv10015023m.g, Carubv10023513m.g, Carubv10021873m.g, Carubv10006575m.g, Carubv10027636m.g, Carubv10020319m.g, Carubv10028377m.g, Carubv10000754m.g, Carubv10025324m.g, Carubv10022326m.g, Carubv10007296m.g, Carubv10017378m.g,
Carubv10002518m.g, Carubv10019228m.g, Carubv10018237m.g, Carubv10002160m.g, Carubv10018797m.g, Carubv10010431m.g, Carubv10005068m.g, Carubv10001245m.g, Carubv10025525m.g, Carubv10019215m.g, Carubv10018296m.g, Carubv10016687m.g, Carubv10019581m.g, Carubv10008337m.g, Carubv10004754m.g, Carubv10003392m.g, Carubv10012261m.g, Carubv10027965m.g, Carubv10002466m.g, Carubv10007408m.g, Carubv10004571m.g, Carubv10018657m.g, Carubv10025701m.g, Carubv10008575m.g, Carubv10012500m.g,
Carubv10010978m.g, Carubv10013323m.g, Carubv10015604m.g, Carubv10027384m.g, Carubv10021128m.g, Carubv10013570m.g, Carubv10006529m.g, Carubv10015991m.g, Carubv10027314m.g, Carubv10001425m.g, Carubv10008167m.g, Carubv10010194m.g, Carubv10007372m.g, Carubv10001230m.g, Carubv10006448m.g, Carubv10010632m.g, Carubv10008746m.g, Carubv10026056m.g, Carubv10023400m.g, Carubv10024536m.g, Carubv10011038m.g, Carubv10013451m.g, Carubv10021802m.g, Carubv10008925m.g, Carubv10019542m.g,
Carubv10010171m.g, Carubv10018320m.g, Carubv10012954m.g, Carubv10022530m.g, Carubv10021190m.g, Carubv10012715m.g, Carubv10027509m.g, Carubv10021733m.g, Carubv10007478m.g, Carubv10025393m.g, Carubv10028438m.g, Carubv10000713m.g, Carubv10021734m.g, Carubv10007239m.g, Carubv10005978m.g, Carubv10015894m.g, Carubv10008151m.g, Carubv10027562m.g, Carubv10025184m.g, Carubv10019048m.g, Carubv10019345m.g, Carubv10015039m.g, Carubv10024630m.g, Carubv10002213m.g, Carubv10017211m.g,
Carubv10021652m.g, Carubv10010493m.g, Carubv10003833m.g, Carubv10021302m.g, Carubv10027312m.g, Carubv10007244m.g, Carubv10018839m.g, Carubv10007876m.g, Carubv10003745m.g, Carubv10025791m.g, Carubv10007573m.g, Carubv10004898m.g, Carubv10015523m.g, Carubv10005703m.g, Carubv10003153m.g, Carubv10017717m.g, Carubv10028600m.g, Carubv10024721m.g, Carubv10027903m.g, Carubv10024417m.g, Carubv10012319m.g, Carubv10021355m.g, Carubv10026160m.g, Carubv10010944m.g, Carubv10018355m.g,
Carubv10018443m.g, Carubv10017649m.g, Carubv10017170m.g, Carubv10018341m.g, Carubv10009846m.g, Carubv10020810m.g, Carubv10019047m.g, Carubv10001655m.g, Carubv10009209m.g, Carubv10011137m.g, Carubv10013531m.g, Carubv10018166m.g, Carubv10015676m.g, Carubv10016033m.g, Carubv10001391m.g, Carubv10009120m.g, Carubv10000622m.g, Carubv10021614m.g, Carubv10015718m.g, Carubv10026986m.g, Carubv10002434m.g, Carubv10004381m.g, Carubv10002898m.g, Carubv10006195m.g, Carubv10019187m.g,
Carubv10024798m.g, Carubv10019063m.g, Carubv10026215m.g, Carubv10012355m.g, Carubv10015993m.g, Carubv10015305m.g, Carubv10016984m.g, Carubv10009192m.g, Carubv10002816m.g, Carubv10016825m.g, Carubv10024013m.g, Carubv10010915m.g, Carubv10025694m.g, Carubv10021439m.g, Carubv10017406m.g, Carubv10012039m.g, Carubv10026113m.g, Carubv10015526m.g, Carubv10015170m.g, Carubv10027442m.g, Carubv10020425m.g, Carubv10026034m.g, Carubv10003289m.g, Carubv10002802m.g, Carubv10002551m.g,
Carubv10020721m.g, Carubv10026613m.g, Carubv10021404m.g, Carubv10007130m.g, Carubv10009067m.g, Carubv10002564m.g, Carubv10003064m.g, Carubv10019647m.g, Carubv10026242m.g, Carubv10004780m.g, Carubv10025213m.g, Carubv10018030m.g, Carubv10011333m.g, Carubv10018690m.g, Carubv10005212m.g, Carubv10010593m.g, Carubv10019696m.g, Carubv10028327m.g, Carubv10024178m.g, Carubv10011011m.g, Carubv10022407m.g, Carubv10018654m.g, Carubv10009754m.g, Carubv10015062m.g, Carubv10009443m.g,
Carubv10019455m.g, Carubv10001412m.g, Carubv10019270m.g, Carubv10012217m.g, Carubv10005258m.g, Carubv10025400m.g, Carubv10016134m.g, Carubv10023342m.g, Carubv10003931m.g, Carubv10010353m.g, Carubv10022457m.g, Carubv10019354m.g, Carubv10020931m.g, Carubv10026919m.g, Carubv10012486m.g, Carubv10003460m.g, Carubv10016955m.g, Carubv10018702m.g, Carubv10014490m.g, Carubv10018317m.g, Carubv10009793m.g, Carubv10016750m.g, Carubv10001255m.g, Carubv10020009m.g, Carubv10019778m.g,
Carubv10021558m.g, Carubv10005744m.g, Carubv10028174m.g, Carubv10024473m.g, Carubv10019459m.g, Carubv10014930m.g, Carubv10007039m.g, Carubv10014743m.g, Carubv10019544m.g, Carubv10012285m.g, Carubv10006717m.g, Carubv10013115m.g, Carubv10028373m.g, Carubv10012708m.g, Carubv10010626m.g, Carubv10007173m.g, Carubv10004480m.g, Carubv10004082m.g, Carubv10009006m.g, Carubv10016534m.g, Carubv10028055m.g, Carubv10027145m.g, Carubv10014609m.g, Carubv10012913m.g, Carubv10025319m.g,
Carubv10019567m.g, Carubv10019053m.g, Carubv10027533m.g, Carubv10024826m.g, Carubv10012804m.g, Carubv10012166m.g, Carubv10020665m.g, Carubv10019249m.g, Carubv10001175m.g, Carubv10007536m.g, Carubv10027163m.g, Carubv10006902m.g, Carubv10016415m.g, Carubv10005091m.g, Carubv10003786m.g, Carubv10002911m.g, Carubv10015735m.g, Carubv10024577m.g, Carubv10019372m.g, Carubv10005225m.g, Carubv10021735m.g, Carubv10008071m.g, Carubv10022480m.g, Carubv10002901m.g, Carubv10003791m.g,
Carubv10017364m.g, Carubv10028350m.g, Carubv10021797m.g, Carubv10025204m.g, Carubv10001508m.g, Carubv10008645m.g, Carubv10000401m.g, Carubv10016707m.g, Carubv10002930m.g, Carubv10021130m.g, Carubv10007225m.g, Carubv10022995m.g, Carubv10024632m.g, Carubv10005788m.g, Carubv10014912m.g, Carubv10027581m.g, Carubv10024787m.g, Carubv10015628m.g, Carubv10011924m.g, Carubv10022571m.g, Carubv10025263m.g, Carubv10013928m.g, Carubv10022699m.g, Carubv10007603m.g, Carubv10000097m.g
